# Protein biosynthesis > organelle machinery > plastidial ribosome > large ribosomal subunit proteome > component psRPL21

Organism: Lolium perenne
Source: MapMan bin assignment (PLAZA 5.0)

Genes assigned to this bin (1):
- V3.Lp_chr7_0.1G8162

Identifier: 17.7.2.1.19
Parent bin: Protein biosynthesis > organelle machinery > plastidial ribosome > large ribosomal subunit proteome
